Organism: Halomicrobium mukohataei DSM 12286, genome GCF_000023965.1 (Euryarchaeota); 11 of 12 orthologous groups of one pathway present.

- ArgA, N-acetylglutamate synthase (COG1246; EC 2.3.1.1): HMUK_RS02750 (WP_015761564.1, 178 aa), HMUK_RS05435 (WP_015762113.1, 126 aa), HMUK_RS14020 (WP_015763840.1, 194 aa)
  L-glutamate + acetyl-CoA = N-acetyl-L-glutamate + CoA + H(+)
- ArgB, N-acetylglutamate kinase (COG0548; EC 2.7.2.8): HMUK_RS03700 (WP_015761753.1, 277 aa)
  N-acetyl-L-glutamate + ATP = N-acetyl-L-glutamyl 5-phosphate + ADP
- ArgC, N-acetyl-gamma-glutamylphosphate reductase (COG0002; EC 1.2.1.38): HMUK_RS03695 (WP_015761752.1, 345 aa)
  N-acetyl-L-glutamate 5-semialdehyde + phosphate + NADP(+) = N-acetyl-L-glutamyl 5-phosphate + NADPH + H(+)
- ArgD, Acetylornithine aminotransferase (COG0160; EC 2.6.1.11): HMUK_RS10630 (WP_015763162.1, 444 aa), HMUK_RS16090 (WP_012807497.1, 456 aa)
  N(2)-acetyl-L-ornithine + 2-oxoglutarate = N-acetyl-L-glutamate 5-semialdehyde + L-glutamate
- ArgD, Acetylornithine aminotransferase (COG4992; EC 2.6.1.11;EC 2.6.1.17): HMUK_RS03705 (WP_015761754.1, 376 aa)
  N(2)-acetyl-L-ornithine + 2-oxoglutarate = N-acetyl-L-glutamate 5-semialdehyde + L-glutamate; N-succinyl-(2S,6S)-2,6-diaminopimelate + 2-oxoglutarate = (S)-2-succinylamino-6-oxoheptanedioate + L-glutamate
- ArgE, Acetylornithine deacetylase (COG0624; EC 3.5.1.16): HMUK_RS01320 (WP_012807817.1, 373 aa), HMUK_RS03710 (WP_015761755.1, 351 aa), HMUK_RS15330 (WP_015764112.1, 367 aa)
  N(2)-acetyl-L-ornithine + H2O = L-ornithine + acetate
- CarA, Carbamoylphosphate synthase small subunit (COG0505; EC 6.3.5.5): HMUK_RS07410 (WP_015762513.1, 348 aa)
  hydrogencarbonate + L-glutamine + 2 ATP + H2O = carbamoyl phosphate + L-glutamate + 2 ADP + phosphate + 2 H(+)
- CarB, Carbamoylphosphate synthase large subunit (COG0458; EC 6.3.5.5): HMUK_RS06980 (WP_015762427.1, 318 aa), HMUK_RS07790 (WP_015762590.1, 1095 aa)
  hydrogencarbonate + L-glutamine + 2 ATP + H2O = carbamoyl phosphate + L-glutamate + 2 ADP + phosphate + 2 H(+)
- ArgF, Ornithine carbamoyltransferase (COG0078; EC 2.1.3.3): HMUK_RS03715 (WP_015761756.1, 296 aa)
  carbamoyl phosphate + L-ornithine = L-citrulline + phosphate + H(+)
- ArgG, Argininosuccinate synthase (COG0137; EC 6.3.4.5): HMUK_RS03675 (WP_015761748.1, 424 aa)
  L-citrulline + L-aspartate + ATP = 2-(N(omega)-L-arginino)succinate + AMP + diphosphate + H(+)
- ArgH, Argininosuccinate lyase (COG0165; EC 4.3.2.1): HMUK_RS03680 (WP_015761749.1, 497 aa)
  2-(N(omega)-L-arginino)succinate = fumarate + L-arginine
Not found in this genome: ArgJ (COG1364)

Pathway or system: Arginine biosynthesis.
